Gluconeogenesis in Chryseobacterium nematophagum

Class: Carbohydrate biosynthesis. Proteins placed by automatic annotation (unreviewed entries).

Member: glucose-6-phosphate isomerase (EC 5.3.1.9). Genes: pgi (D1632_01115, A0A3M7LCY7)
  alpha-D-glucose 6-phosphate = beta-D-fructose 6-phosphate [RHEA:11816]
Member: triose-phosphate isomerase (EC 5.3.1.1). Genes: tpiA (D1632_13870, A0A3M7L7U7)
  D-glyceraldehyde 3-phosphate = dihydroxyacetone phosphate [RHEA:18585]
Member: phosphoenolpyruvate carboxykinase (ATP) (EC 4.1.1.49). Genes: pckA (D1632_03635, A0A3M7LHN1)
  oxaloacetate + ATP = phosphoenolpyruvate + ADP + CO2 [RHEA:18617]
